Ribosome - Lactococcus sp. NH2-7C
KEGG pathway lacn03010
Organism: Lactococcus sp. NH2-7C (Prokaryotes > Bacteria > Bacilli > Lactococcus)
Derived from the reference map by orthology, which does not show that the pathway is active here.
Only part of this genome's gene assignments is listed here.
Class: Genetic Information Processing > Translation

Genes
* rplA (QJV49_05865): large subunit ribosomal protein L1 [K02863]
* rplJ (QJV49_01125): large subunit ribosomal protein L10 [K02864]
* rplK (QJV49_05870): large subunit ribosomal protein L11 [K02867]
* rplN (QJV49_06265): large subunit ribosomal protein L14 [K02874]
* rplO (QJV49_06215): large subunit ribosomal protein L15 [K02876]
* rplP (QJV49_06280): large subunit ribosomal protein L16 [K02878]
* rplQ (QJV49_06175): large subunit ribosomal protein L17 [K02879]
* rplR (QJV49_06230): large subunit ribosomal protein L18 [K02881]
* rplT (QJV49_04340): large subunit ribosomal protein L20 [K02887]
* rplU (QJV49_00215): large subunit ribosomal protein L21 [K02888]
* rplV (QJV49_06290): large subunit ribosomal protein L22 [K02890]
* rplX (QJV49_06260): large subunit ribosomal protein L24 [K02895]
* rpmA (QJV49_00225): large subunit ribosomal protein L27 [K02899]
* rpmB (QJV49_08285): large subunit ribosomal protein L28 [K02902]
* rpmC (QJV49_06275): large subunit ribosomal protein L29 [K02904]
* rplC (QJV49_06315): large subunit ribosomal protein L3 [K02906]
* rpmD (QJV49_06220): large subunit ribosomal protein L30 [K02907]
* rpmF (QJV49_07815): large subunit ribosomal protein L32 [K02911]
* rpmG (QJV49_06350): large subunit ribosomal protein L33 [K02913]
* rpmG (QJV49_07810): large subunit ribosomal protein L33 [K02913]
* rpmG (QJV49_10745): large subunit ribosomal protein L33 [K02913]
* rpmH (QJV49_08010): large subunit ribosomal protein L34 [K02914]
* rpmI (QJV49_04345): large subunit ribosomal protein L35 [K02916]
* rpmJ (QJV49_06195): large subunit ribosomal protein L36 [K02919]
* rplE (QJV49_06255): large subunit ribosomal protein L5 [K02931]
* rplL (QJV49_01120): large subunit ribosomal protein L7/L12 [K02935]
* rplI (QJV49_11405): large subunit ribosomal protein L9 [K02939]
* rpsA (QJV49_11860): small subunit ribosomal protein S1 [K02945]
* rpsK (QJV49_06185): small subunit ribosomal protein S11 [K02948]
* rpsL (QJV49_07285): small subunit ribosomal protein S12 [K02950]
* rpsM (QJV49_06190): small subunit ribosomal protein S13 [K02952]
* rpsO (QJV49_04805): small subunit ribosomal protein S15 [K02956]
* rpsP (QJV49_02800): small subunit ribosomal protein S16 [K02959]
* rpsQ (QJV49_06270): small subunit ribosomal protein S17 [K02961]
* rpsR (QJV49_06755): small subunit ribosomal protein S18 [K02963]
* rpsS (QJV49_06295): small subunit ribosomal protein S19 [K02965]
* rpsB (QJV49_06570): small subunit ribosomal protein S2 [K02967]
* rpsU (QJV49_08525): small subunit ribosomal protein S21 [K02970]
* rpsC (QJV49_06285): small subunit ribosomal protein S3 [K02982]
* rpsD (QJV49_08855): small subunit ribosomal protein S4 [K02986]
* rpsE (QJV49_06225): small subunit ribosomal protein S5 [K02988]
* rpsF (QJV49_06765): small subunit ribosomal protein S6 [K02990]
* rpsG (QJV49_07280): small subunit ribosomal protein S7 [K02992]
* rpsH (QJV49_06240): small subunit ribosomal protein S8 [K02994]
* rpsI (QJV49_07240): small subunit ribosomal protein S9 [K02996]
